# INSR
Organism: Macaca mulatta
Protein name: Insulin receptor (Fragment)

Ligands in cell-cell communication lists:
AHSG: listed by ConnectomeDB2025; inferred from the human pair; PMID 7906861
IGF2: listed by ConnectomeDB2025; inferred from the human pair; PMID 9281335
INS: listed by ConnectomeDB2025; inferred from the human pair; PMID 2550426